Protein modification > lipidation > glycophosphatidylinositol (GPI) anchor addition > GPI pre-assembly > mannosyltransferase-I complex
Populus trichocarpa, MapMan bin assignment (PLAZA 5.0)

Identifier: 18.3.4.1.3
Parent bin: Protein modification > lipidation > glycophosphatidylinositol (GPI) anchor addition > GPI pre-assembly
Child terms with annotated genes: Protein modification > lipidation > glycophosphatidylinositol (GPI) anchor addition > GPI pre-assembly > mannosyltransferase-I complex > alpha-1,4-mannosyltransferase component PIG-M (1); Protein modification > lipidation > glycophosphatidylinositol (GPI) anchor addition > GPI pre-assembly > mannosyltransferase-I complex > stabilizing component PIG-X (1)

Protein modification > lipidation > glycophosphatidylinositol (GPI) anchor addition > GPI pre-assembly > mannosyltransferase-I complex > alpha-1,4-mannosyltransferase component PIG-M (1):
LOC7476835

Protein modification > lipidation > glycophosphatidylinositol (GPI) anchor addition > GPI pre-assembly > mannosyltransferase-I complex > stabilizing component PIG-X (1):
- LOC7491875 (uncharacterized LOC7491875)
